Protoporphyrin-IX biosynthesis in Jaapia argillacea MUCL 33604

Class: Porphyrin-containing compound metabolism. Proteins placed by automatic annotation (unreviewed entries).

Sub-pathway: 5-aminolevulinate from glycine
Step 1 of 1: 5-aminolevulinate synthase (EC 2.3.1.37). Genes: JAAARDRAFT_515079 (A0A067QDM9), JAAARDRAFT_167401 (A0A067QF22)
  succinyl-CoA + glycine + H(+) = 5-aminolevulinate + CO2 + CoA [RHEA:12921]

Sub-pathway: coproporphyrinogen-III from 5-aminolevulinate
Step 1 of 4: porphobilinogen synthase (EC 4.2.1.24). Genes: JAAARDRAFT_194086 (A0A067Q5E9)
  2 5-aminolevulinate = porphobilinogen + 2 H2O + H(+) [RHEA:24064]
Step 4 of 4: uroporphyrinogen decarboxylase (EC 4.1.1.37). Genes: JAAARDRAFT_28548 (A0A067QFG7)
  uroporphyrinogen III + 4 H(+) = coproporphyrinogen III + 4 CO2 [RHEA:19865]

Sub-pathway: protoporphyrin-IX from protoporphyrinogen-IX
Step 1 of 1: protoporphyrinogen oxidase (EC 1.3.3.4). Genes: JAAARDRAFT_193052 (A0A067Q4T1)
  protoporphyrinogen IX + 3 O2 = protoporphyrin IX + 3 H2O2 [RHEA:25576]

Not placed at a step:
Other members. Genes: JAAARDRAFT_41060 (A0A067P9J5), JAAARDRAFT_41063 (A0A067PMP4), JAAARDRAFT_61977 (A0A067PQ53)
